L-valine biosynthesis in Trichlorobacter lovleyi SZ

Class: Amino-acid biosynthesis. Proteins placed by automatic annotation (unreviewed entries).

Sub-pathway: L-valine from pyruvate
Step 1 of 4: acetolactate synthase (EC 2.2.1.6). Genes: Glov_2502 (B3E5X5), Glov_2503 (B3E5X6)
  2 pyruvate + H(+) = (2S)-2-acetolactate + CO2 [RHEA:25249]
Step 4 of 4: branched-chain-amino-acid transaminase (EC 2.6.1.42). Genes: Glov_2638 (B3E6U6)
  L-leucine + 2-oxoglutarate = 4-methyl-2-oxopentanoate + L-glutamate [RHEA:18321]
  L-isoleucine + 2-oxoglutarate = (S)-3-methyl-2-oxopentanoate + L-glutamate [RHEA:24801]
  L-valine + 2-oxoglutarate = 3-methyl-2-oxobutanoate + L-glutamate [RHEA:24813]
